Organism: Abrus precatorius. Proteins placed by automatic annotation (unreviewed entries).

Member: glucose-1-phosphate adenylyltransferase (EC 2.7.7.27). Genes: LOC113847635 (A0A8B8JMF8), LOC113852735 (A0A8B8K6Z8), LOC113861058 (A0A8B8KZW2), LOC113864347 (A0A8B8LBZ4), LOC113866372 (A0A8B8LKZ3), LOC113866030 (A0A8B8LL83), LOC113874160 (A0A8B8MHI6), LOC113874898 (A0A8B8MMX5)
  alpha-D-glucose 1-phosphate + ATP + H(+) = ADP-alpha-D-glucose + diphosphate [RHEA:12120]
Member: starch synthase (EC 2.4.1.21). Genes: LOC113852412 (A0A8B8K3Y1), LOC113857485 (A0A8B8KN36), LOC113862343 (A0A8B8L4W8), LOC113863145 (A0A8B8L856), LOC113867956 (A0A8B8LSK7), LOC113868934 (A0A8B8LWI5), LOC113874645 (A0A8B8MIV4)
  [(1->4)-alpha-D-glucosyl](n) + ADP-alpha-D-glucose = [(1->4)-alpha-D-glucosyl](n+1) + ADP + H(+) [RHEA:18189]
Other members. Genes: LOC113851387 (A0A8B8K1J4), LOC113854085 (A0A8B8KAD6), LOC113863975 (A0A8B8LBH5), LOC113865913 (A0A8B8LJF4), LOC113866402 (A0A8B8LL38), LOC113873743 (A0A8B8MKR5)

Pathway: starch biosynthesis (glycan biosynthesis) in Abrus precatorius.
